Carbon fixation pathways in prokaryotes in Burkholderia sp. (strain 383)
Subsystem of Path2Models BMID000000141402, a genome-scale metabolic model of Burkholderia sp. (strain 383). It holds 32 reactions and 133 genes.
The model assigns no subsystems; reactions are grouped by the KEGG pathway of their KEGG reaction, so a group may be only a fragment of its pathway. Arrows are two-way because the pipeline did not curate directions.

1. Succinate:CoA ligase (ADP-forming) (MNXR4958_i), EC 6.2.1.4, 6.2.1.5
   ADP + phosphate + succinyl-CoA(5-) <=> CoA + succinate(2-) + ATP  (intracellular)
   Genes: Bcep18194_A5975 or Bcep18194_A5976
   KEGG R00405

2. Succinate:(acceptor) oxidoreductase (MNXR55430_i), EC 1.3.5.1, 1.3.99.1
   H(+) + succinate(2-) + FAD <=> H(+) + FADH2 + fumarate(2-)  (intracellular)
   Genes: Bcep18194_B2149 or Bcep18194_B2150 or Bcep18194_B2151 or Bcep18194_B2152
   KEGG R00408

3. (S)-malate hydro-lyase (fumarate-forming) (MNXR2338_i), EC 4.2.1.2
   H2O + fumarate(2-) <=> (S)-malate  (intracellular)
   Genes: Bcep18194_A4203 or Bcep18194_A5523 or MetaCyc_GHLS_1052_MONOMER or MetaCyc_GHLS_2401_MONOMER
   KEGG R01082

4. (S)-malate:NAD+ oxidoreductase (MNXR3464_i), EC 1.1.1.299, 1.1.1.37, 1.1.1.38
   H(+) + NADH(2-) + oxaloacetate <=> NAD(+) + (S)-malate  (intracellular)
   Genes: Bcep18194_B2154 or MetaCyc_GHLS_5317_MONOMER or MetaCyc_GHLS_5573_MONOMER
   KEGG R00342

5. succinyl-CoA:malate CoA-transferase (MNXR14596_i), EC 2.8.3.-
   succinyl-CoA(5-) + (S)-malate <=> (S)-malyl-CoA + succinate(2-)  (intracellular)
   Genes: Bcep18194_A5975 or Bcep18194_A5976
   KEGG R00406

6. (S)-3-Hydroxybutanoyl-CoA:NAD+ oxidoreductase (MNXR2899_i), EC 1.1.1.157, 1.1.1.211, 1.1.1.35
   H(+) + NADH(2-) + acetoacetyl-CoA(4-) <=> (S)-3-hydroxybutanoyl-CoA(4-) + NAD(+)  (intracellular)
   Genes: Bcep18194_A5207 or Bcep18194_A6047 or Bcep18194_A6221 or Bcep18194_C7186 or Bcep18194_B0613 or Bcep18194_B1317 or Bcep18194_B1395 or Bcep18194_B2488 or Bcep18194_C6875 or Bcep18194_C7698
   KEGG R01975

7. (S)-3-Hydroxybutanoyl-CoA hydro-lyase (MNXR1863_i), EC 4.2.1.-, 4.2.1.116, 4.2.1.17, 4.2.1.55
   H2O + crotonoyl-CoA(4-) <=> (S)-3-hydroxybutanoyl-CoA(4-)  (intracellular)
   Genes: Bcep18194_A3631 or Bcep18194_A6254 or Bcep18194_B1434 or Bcep18194_B1436 or Bcep18194_C7116 or Bcep18194_C7186
   KEGG R03026

8. 5-methyltetrahydrofolate:NAD+ oxidoreductase (MNXR3644_i), EC 1.5.1.20
   H(+) + NADH(2-) + (6R)-5,10-methylenetetrahydrofolate <=> 5-methyltetrahydrofolate(2-) + NAD(+)  (intracellular)
   Genes: Bcep18194_A3377 or MetaCyc_GHLS_201_MONOMER
   KEGG R07168

9. isocitrate hydro-lyase (cis-aconitate-forming) (MNXR30609_i), EC 4.2.1.3
   H2O + cis-aconitate(3-) <=> isocitrate(3-)  (intracellular)
   Genes: Bcep18194_B0143 or Bcep18194_B1125 or Bcep18194_B2158
   KEGG R01900

10. Isocitrate:NADP+ oxidoreductase (decarboxylating) (MNXR31729_i), EC 1.1.1.42
   CO(2) + 2-oxoglutarate + NADPH <=> NADP(+) + isocitrate(3-)  (intracellular)
   Genes: Bcep18194_A5855 or Bcep18194_A5856
   KEGG R00267

11. 3-hydroxypropionate:NADP+ oxidoreductase (MNXR8993_i), EC 1.1.1.-, 1.1.1.298
   H(+) + 3-oxopropanoate + NADPH <=> NADP(+) + 3-hydroxypropanoate  (intracellular)
   Genes: Bcep18194_A3894 or Bcep18194_B1060
   KEGG R09289

12. 3-oxopropanoate:NADP+ oxidoreductase (CoA-malonylating) (MNXR8994_i), EC 1.2.1.-, 1.2.1.18, 1.2.1.75
   H(+) + malonyl-CoA(5-) + NADPH <=> CoA + 3-oxopropanoate + NADP(+)  (intracellular)
   Genes: Bcep18194_A4576 or Bcep18194_B0716 or Bcep18194_B1697 or Bcep18194_B2033
   KEGG R00740

13. 5,10-methylenetetrahydrofolate:NADP+ oxidoreductase (MNXR3642_i), EC 1.5.1.5
   (6R)-5,10-methylenetetrahydrofolate + NADP(+) <=> (6R)-5,10-methenyltetrahydrofolate + NADPH  (intracellular)
   Genes: Bcep18194_A5446 or MetaCyc_GHLS_2321_MONOMER
   KEGG R01220

14. 5,10-Methenyltetrahydrofolate 5-hydrolase (decyclizing) (MNXR3641_i), EC 3.5.4.9, 6.3.4.3
   H2O + (6R)-5,10-methenyltetrahydrofolate <=> H(+) + 10-formyltetrahydrofolate(2-)  (intracellular)
   Genes: Bcep18194_A5446 or MetaCyc_GHLS_2321_MONOMER
   KEGG R01655

15. Formate:tetrahydrofolate ligase (ADP-forming) (MNXR2319_i), EC 3.5.4.9, 6.3.4.3
   ATP + formate + (6S)-5,6,7,8-tetrahydrofolate <=> 10-formyltetrahydrofolate(2-) + ADP + phosphate  (intracellular)
   Genes: Bcep18194_A3777 or Bcep18194_A5661 or Bcep18194_A5842
   KEGG R00943

16. formate:NADP+ oxidoreductase (MNXR6148_i), EC 1.2.1.2, 1.2.1.43
   formate + NADP(+) <=> CO(2) + NADPH  (intracellular)
   Genes: Bcep18194_A4143 or Bcep18194_A4144 or Bcep18194_A4146 or Bcep18194_B2098 or Bcep18194_B2099 or Bcep18194_B2100 or Bcep18194_B2101 or Bcep18194_C7007 or MetaCyc_GHLS_7051_MONOMER or MetaCyc_GHLS_2932_MONOMER
   KEGG R00134

17. phosphate:oxaloacetate carboxy-lyase (adding phosphate;phosphoenolpyruvate-forming) (MNXR4381_i), EC 4.1.1.31
   H(+) + oxaloacetate + phosphate <=> CO(2) + H2O + phosphoenolpyruvate  (intracellular)
   Genes: Bcep18194_A5753 or Bcep18194_B1511
   KEGG R00345

18. pyruvate:ferredoxin 2-oxidoreductase (CoA-acetylating) (MNXR56605_i), EC 1.2.7.-, 1.2.7.1
   H(+) + CO(2) + reduced ferredoxin + acetyl-CoA(4-) <=> CoA + oxidized ferredoxin + pyruvate  (intracellular)
   Genes: Bcep18194_A4363 or Bcep18194_A4651 or Bcep18194_A5138 or Bcep18194_A5139 or Bcep18194_A5140 or Bcep18194_A5441 or Bcep18194_A5442 or Bcep18194_A5443 or Bcep18194_B1007 or Bcep18194_B1009
   KEGG R01196

19. 2-oxoglutarate:ferredoxin oxidoreductase (decarboxylating) (MNXR3972_i), EC 1.2.7.3
   2 H(+) + CO(2) + 2 reduced ferredoxin + succinyl-CoA(5-) <=> CoA + 2 oxidized ferredoxin + 2-oxoglutarate  (intracellular)
   Genes: Bcep18194_A4363 or Bcep18194_A4649 or Bcep18194_A4650 or Bcep18194_A4651 or Bcep18194_A5441
   KEGG R01197

20. Pyruvate:carbon-dioxide ligase (ADP-forming) (MNXR4112_i), EC 6.4.1.1
   pyruvate + ATP + bicarbonate <=> H(+) + oxaloacetate + ADP + phosphate  (intracellular)
   Genes: Bcep18194_C7328 or MetaCyc_GHLS_7412_MONOMER
   KEGG R00344

21. acetyl-CoA:oxaloacetate C-acetyltransferase [(pro-S)-carboxymethyl-forming, ADP-phosphorylating] (MNXR389_i), EC 2.3.3.8, 4.1.3.6
   CoA + citrate + ATP <=> acetyl-CoA(4-) + oxaloacetate + ADP + phosphate  (intracellular)
   Genes: Bcep18194_B1148 or Bcep18194_B2147 or Bcep18194_C6702 or Bcep18194_B1721 or Bcep18194_B2155 or Bcep18194_B2641 or Bcep18194_C7154 or Bcep18194_C7288 or Bcep18194_C7302
   KEGG R00352

22. Acetate:CoA ligase (AMP-forming) (MNXR453_i), EC 6.2.1.1
   diphosphate(3-) + AMP + acetyl-CoA(4-) <=> CoA + acetate + ATP  (intracellular)
   Genes: Bcep18194_A4459 or Bcep18194_A5520 or Bcep18194_B0715 or Bcep18194_C6650 or Bcep18194_C7155 or Bcep18194_C7333 or MetaCyc_GHLS_4134_MONOMER or MetaCyc_GHLS_4628_MONOMER or MetaCyc_GHLS_1315_MONOMER or MetaCyc_GHLS_2398_MONOMER or MetaCyc_GHLS_6734_MONOMER or MetaCyc_GHLS_7239_MONOMER or MetaCyc_GHLS_7417_MONOMER
   KEGG R00235

23. ATP:acetate phosphotransferase (MNXR390_i), EC 2.7.2.1, 2.7.2.15
   acetyl phosphate(2-) + ADP <=> acetate + ATP  (intracellular)
   Genes: Bcep18194_B2633 or MetaCyc_GHLS_6054_MONOMER
   KEGG R00315

24. Acetyl-CoA:acetyl-CoA C-acetyltransferase (MNXR341_i), EC 2.3.1.16, 2.3.1.9
   CoA + acetoacetyl-CoA(4-) <=> 2 acetyl-CoA(4-)  (intracellular)
   Genes: Bcep18194_A3629 or Bcep18194_A5080 or Bcep18194_A5091 or Bcep18194_A5205 or Bcep18194_A6102 or Bcep18194_B0263 or Bcep18194_B1439 or Bcep18194_C6652 or Bcep18194_C6802 or Bcep18194_C6874 or Bcep18194_C7118 or Bcep18194_C7151 or Bcep18194_C7185 or Bcep18194_C7332
   KEGG R00238

25. Acetyl-CoA:carbon-dioxide ligase (ADP-forming) (MNXR358_i), EC 6.4.1.2
   H(+) + malonyl-CoA(5-) + ADP + phosphate <=> acetyl-CoA(4-) + ATP + bicarbonate  (intracellular)
   Genes: Bcep18194_A3687 or Bcep18194_A3688 or Bcep18194_A5382 or Bcep18194_A6282 or Bcep18194_B2122
   KEGG R00742

26. acetyl-CoA:phosphate acetyltransferase (MNXR4502_i), EC 2.3.1.8
   CoA + acetyl phosphate(2-) <=> acetyl-CoA(4-) + phosphate  (intracellular)
   Genes: Bcep18194_B1994 or Bcep18194_B2634 or MetaCyc_GHLS_5413_MONOMER or MetaCyc_GHLS_6055_MONOMER
   KEGG R00230

27. (3S)-citryl-CoA oxaloacetate-lyase (acetyl-CoA-forming) (MNXR7118_i), EC 4.1.3.34
   acetyl-CoA(4-) + oxaloacetate <=> (3S)-citryl-CoA(6-)  (intracellular)
   Genes: MetaCyc_GHLS_5140_MONOMER or MetaCyc_GHLS_6062_MONOMER or MetaCyc_GHLS_7238_MONOMER
   KEGG R00354

28. ATP:pyruvate,water phosphotransferase (MNXR4414_i), EC 2.7.9.2
   H2O + pyruvate + ATP <=> 2 H(+) + AMP + phosphoenolpyruvate + phosphate  (intracellular)
   Genes: Bcep18194_A5312 or Bcep18194_A5958 or MetaCyc_GHLS_2179_MONOMER
   KEGG R00199

29. citrate hydro-lyase (cis-aconitate-forming) (MNXR443_i), EC 4.2.1.3, 4.2.1.4
   H2O + cis-aconitate(3-) <=> citrate  (intracellular)
   Genes: Bcep18194_B0143 or Bcep18194_B1125 or Bcep18194_B2158 or MetaCyc_GHLS_3556_MONOMER or MetaCyc_GHLS_4544_MONOMER or MetaCyc_GHLS_5577_MONOMER or MetaCyc_GHLS_5759_MONOMER or MetaCyc_GHLS_5760_MONOMER
   KEGG R01325

30. 3-Hydroxypropionyl-CoA hydro-lyase (MNXR4458_i), EC 4.2.1.116, 4.2.1.17
   H2O + acryloyl-CoA(4-) <=> 3-hydroxypropanoyl-CoA(4-)  (intracellular)
   Genes: Bcep18194_A3631 or Bcep18194_A6254 or Bcep18194_B1434 or Bcep18194_B1436 or Bcep18194_C7116 or Bcep18194_C7186
   KEGG R03045

31. (3S)-citramalyl-CoA hydro-lyase (mesaconyl-C4-CoA-forming) (MNXR61082_i)
   (3S)-citramalyl-CoA(5-) <=> mesaconyl-C4-CoA + H2O  (intracellular)
   Genes: Bcep18194_C7300 or Bcep18194_C7720
   KEGG R09282

32. Vinylacetyl-CoA delta3-delta2-isomerase (MNXR6253_i), EC 5.3.3.3
   crotonoyl-CoA(4-) <=> vinylacetyl-CoA(4-)  (intracellular)
   Genes: MetaCyc_GHLS_5830_MONOMER
   KEGG R03031